Transport, extracellular in Streptomyces glaucescens GLA O
Subsystem of EMBL GEMs Streptomyces glaucescens GLA O, a genome-scale metabolic model of Streptomyces glaucescens GLA O. It holds 39 reactions and 26 genes.
The model file names no subsystems; reactions are grouped by the subsystem or pathway that their identifiers have in BiGG, VMH, KEGG or MetaCyc, so a group may be only a fragment of its pathway.

reaction | equation | compartment | EC | gene rule | PMID
4 aminobutyrate reversible transport in via proton symport | 4-Aminobutanoate [extracellular space] + H+ [extracellular space] <-> 4-Aminobutanoate [cytosol] + H+ [cytosol] | several | - | WP_043500873.1 | -
Acetoacetate transport via proton symport | Acetoacetate [extracellular space] + H+ [extracellular space] <-> Acetoacetate [cytosol] + H+ [cytosol] | several | - | - | -
Acetaldehyde reversible transport | Acetaldehyde [extracellular space] <-> Acetaldehyde [cytosol] | several | - | none (spontaneous) | -
N-acetylneuraminate proton symport | N-Acetylneuraminate [extracellular space] + H+ [extracellular space] -> N-Acetylneuraminate [cytosol] + H+ [cytosol] | several | - | WP_052413843.1 | -
D arabinose reversible transport | D Arabinose [extracellular space] <-> D Arabinose [cytosol] | several | - | - | -
L arganine reversible transport via proton symport | L-Arginine [extracellular space] + H+ [extracellular space] -> L-Arginine [cytosol] + H+ [cytosol] | several | - | WP_043504792.1 | -
ARGtiDF | L-Arginine [extracellular space] <-> L-Arginine [cytosol] | several | - | WP_043498937.1 | -
Benzoate transport (diffusion) | Benzoate [extracellular space] <-> Benzoate [cytosol] | several | - | none (spontaneous) | -
CAATPS | ATP [cytosol] + 2 Calcium [cytosol] + H2O [cytosol] -> ADP [cytosol] + Phosphate [cytosol] + 2 Calcium [extracellular space] + H+ [extracellular space] | several | - | WP_078957582.1 | -
CO2 transporter via diffusion | CO2 [extracellular space] <-> CO2 [cytosol] | several | - | none (spontaneous) | -
Deoxyadenosine transport in via proton symport | Deoxyadenosine [extracellular space] + H+ [extracellular space] -> Deoxyadenosine [cytosol] + H+ [cytosol] | several | - | WP_043504394.1 | -
Deoxyribose transport via ABC system | ATP [cytosol] + H2O [cytosol] + Deoxyribose [extracellular space] -> ADP [cytosol] + H+ [cytosol] + Phosphate [cytosol] + Deoxyribose [cytosol] | several | - | - | -
Ethanolamine transport via diffusion  extracellular | Ethanolamine [extracellular space] <-> Ethanolamine [cytosol] | several | - | - | -
Glyceraldehyde facilitated diffusion | D-Glyceraldehyde [extracellular space] <-> D-Glyceraldehyde [cytosol] | several | - | WP_043499249.1 | -
Glycerol transport via channel | Glycerol [cytosol] <-> Glycerol [extracellular space] | several | - | WP_043499249.1 | -
Glycine reversible transport via proton symport | Glycine [extracellular space] + H+ [extracellular space] <-> Glycine [cytosol] + H+ [cytosol] | several | - | WP_099052802.1 | -
Guanosine transport in via proton symport | Guanosine [extracellular space] + H+ [extracellular space] -> Guanosine [cytosol] + H+ [cytosol] | several | - | WP_043504394.1 | -
Guanine reversible transport via proton symport | Guanine [extracellular space] + H+ [extracellular space] -> Guanine [cytosol] + H+ [cytosol] | several | - | WP_043504952.1 | -
H2O transport via diffusion | H2O [extracellular space] <-> H2O [cytosol] | several | - | none (spontaneous) | -
H2St | Hydrogen sulfide [extracellular space] <-> Hydrogen sulfide [cytosol] | several | - | none (spontaneous) | -
Hypoxanthine reversible transport via proton symport | H+ [extracellular space] + Hypoxanthine [extracellular space] -> H+ [cytosol] + Hypoxanthine [cytosol] | several | - | WP_043504952.1 | -
Potassium reversible transport  via proton symport | H+ [extracellular space] + Potassium [extracellular space] -> H+ [cytosol] + Potassium [cytosol] | several | - | WP_043501811.1 or WP_043502790.1 | -
L lactate reversible transport via proton symport | H+ [extracellular space] + L-Lactate [extracellular space] <-> H+ [cytosol] + L-Lactate [cytosol] | several | - | WP_043498864.1 | -
LYStiDF | L-Lysine [extracellular space] <-> L-Lysine [cytosol] | several | - | WP_043498937.1 | -
Sodium proton antiporter  HNA is 11 | Sodium [cytosol] + H+ [extracellular space] -> H+ [cytosol] + Sodium [extracellular space] | several | - | WP_043504036.1 or WP_043507271.1 | -
Ammonia reversible transport | Ammonium [extracellular space] <-> Ammonium [cytosol] | several | - | WP_043504400.1 (can also be spontaneous) | -
NMN permease | NMN [extracellular space] -> NMN [cytosol] | several | - | WP_043498914.1 | -
NO transport (diffusion) | Nitric oxide [extracellular space] <-> Nitric oxide [cytosol] | several | - | - | -
O2 transport  diffusion | O2 [extracellular space] <-> O2 [cytosol] | several | - | none (spontaneous) | -
Ornithine transport via diffusion | Ornithine [extracellular space] <-> Ornithine [cytosol] | several | - | WP_043498937.1 | -
Phosphate reversible transport via symport | H+ [extracellular space] + Phosphate [extracellular space] <-> H+ [cytosol] + Phosphate [cytosol] | several | - | WP_043502103.1 | -
Pantothenate reversible transport via proton symport | H+ [extracellular space] + (R)-Pantothenate [extracellular space] <-> H+ [cytosol] + (R)-Pantothenate [cytosol] | several | - | WP_043499612.1 | -
L proline reversible transport via proton symport | H+ [extracellular space] + L-Proline [extracellular space] <-> H+ [cytosol] + L-Proline [cytosol] | several | - | WP_043501056.1 or WP_043504018.1 or WP_043505750.1 or WP_099052802.1 | -
Na+/Proline-L symporter | Sodium [extracellular space] + L-Proline [extracellular space] -> Sodium [cytosol] + L-Proline [cytosol] | several | - | WP_043501766.1 | -
Pyruvate transport in via proton symport | H+ [extracellular space] + Pyruvate [extracellular space] <-> H+ [cytosol] + Pyruvate [cytosol] | several | - | WP_043498864.1 | -
Spermidine transport out via proton antiport | Spermidine [cytosol] + H+ [extracellular space] -> H+ [cytosol] + Spermidine [extracellular space] | several | - | WP_043498363.1 | -
Succinate transport via proton symport | H+ [extracellular space] + Succinate [extracellular space] <-> H+ [cytosol] + Succinate [cytosol] | several | - | WP_043503150.1 or WP_043504221.1 | -
Urea transport via facilitate diffusion | Urea [extracellular space] <-> Urea [cytosol] | several | - | WP_043499249.1 or WP_078957951.1 | -
Xanthosine transport in via proton symport | H+ [extracellular space] + Xanthosine [extracellular space] <-> H+ [cytosol] + Xanthosine [cytosol] | several | - | WP_043504394.1 | -

Genes: WP_043500873.1, WP_052413843.1, WP_043504792.1, WP_043498937.1, WP_078957582.1, WP_043504394.1, WP_043499249.1, WP_099052802.1, WP_043504952.1, WP_043501811.1, WP_043502790.1, WP_043498864.1, WP_043504036.1, WP_043507271.1, WP_043504400.1, WP_043498914.1, WP_043502103.1, WP_043499612.1, WP_043501056.1, WP_043504018.1, WP_043505750.1, WP_043501766.1, WP_043498363.1, WP_043503150.1, WP_043504221.1, WP_078957951.1